L-histidine degradation into L-glutamate in Erythrocercus mccallii

Class: Amino-acid degradation. Proteins placed by automatic annotation (unreviewed entries).

Sub-pathway: N-formimidoyl-L-glutamate from L-histidine
Step 3 of 3: imidazolonepropionase (EC 3.5.2.7). Genes: Amdhd1 (ERYMCC_R14500, A0A7K5Q0T4)
  4-imidazolone-5-propanoate + H2O = N-formimidoyl-L-glutamate [RHEA:23660]

Not placed at a step:
Other members. Genes: Ftcd (ERYMCC_R00013, A0A7K5PZH0)
